# Bacillus anthracis Vollum 1B

Carbohydrate-active enzymes of this genome, by CAZy family (locus or protein name [GenBank protein]).
Taxonomy ID: 1392
Lineage: cellular organisms; Bacteria; Bacillati; Bacillota; Bacilli; Caryophanales; Bacillaceae; Bacillus; Bacillus cereus group
Glycoside Hydrolases (GH) in 29 proteins; GlycosylTransferases (GT) in 51 proteins; Carbohydrate Esterases (CE) in 12 proteins; Auxiliary Activitys (AA) in 2 proteins; Carbohydrate-Binding Modules (CBM) in 14 proteins

GH4
  BF39_4019 [AJG84768.1]
GH8
  BF39_1373 (Csn45) [AJG83934.1]
GH13
  BF39_5520 [AJG84465.1]
  BF39_2192 (AmyS) [AJG81271.1]
  BF39_5003 (TreC) [AJG81640.1]
  BF39_2843 (MalL) [AJG81840.1]
  BF39_4726 (GsJ) [AJG85318.1]
GH18
  BF39_2130 (fragment) [AJG83898.1]
  BF39_2479 [AJG81877.1]
GH18+CBM2
  BF39_4740 (Chia1) [AJG84888.1]
GH18+GT2+CE4
  BF39_2129 (fragment) [AJG82319.1]
GH23
  BF39_5832 [AJG79766.1]
  BF39_441 [AJG80438.1]
  BF39_5751 [AJG79959.1]
GH25
  BF39_2148 [AJG82602.1]
  BF39_4840 [AJG82081.1]
  BF39_1500 [AJG84455.1]
GH32
  BF39_5149 [AJG81223.1]
GH73
  BF39_546 [AJG82275.1]
GH113
  BF39_1982 [AJG84310.1]
GH126
  BF39_4033 [AJG83333.1]
GH170
  BF39_5217 [AJG83929.1]
  BF39_5183 [AJG85165.1]
  BF39_5189 [AJG84346.1]
GHnc
  BF39_695 [AJG81766.1]
GT1
  BF39_1339 [AJG80787.1]
  BF39_804 [AJG83672.1]
GT2
  BF39_5767 [AJG79980.1]
  BF39_4241 [AJG82097.1]
  BF39_5573 [AJG81780.1]
  BF39_4050 [AJG84459.1]
  BF39_2133 (fragment) [AJG81564.1]
  BF39_4625 (fragment) [AJG80996.1]
  BF39_5569 [AJG81561.1]
  BF39_429 (fragment) [AJG81699.1]
  BF39_351 [AJG84792.1]
  BF39_435 (fragment) [AJG85173.1]
  BF39_4247 [AJG85201.1]
  BF39_991 [AJG85353.1]
GT2+GT2
  BF39_1705 [AJG81220.1]
  BF39_4861 [AJG80082.1]
  BF39_2221 [AJG83211.1]
  BF39_4857 [AJG80885.1]
  BF39_1700 [AJG84063.1]
  BF39_1703 [AJG82820.1]
GT4
  BF39_3592 [AJG83129.1]
  BF39_4089 [AJG82432.1]
  BF39_4086 (fragment) [AJG83057.1]
  BF39_4627 (fragment) [AJG81369.1]
  BF39_295 (BshA) [AJG82585.1]
  BF39_4234 [AJG84034.1]
  BF39_352 [AJG80365.1]
  BF39_4088 [AJG85339.1]
GT4+GT2
  BF39_4626 (fragment) [AJG82335.1]
GT4+GT4
  BF39_4085 (fragment) [AJG81734.1]
GT5
  BF39_3696 (GlgA) [AJG84985.1]
GT26
  BF39_4233 [AJG83652.1]
  BF39_1559 [AJG83493.1]
GT28
  BF39_3077 (MurG) [AJG82419.1]
  BF39_4864 (UgtP) [AJG81296.1]
  BF39_2668 (MurG) [AJG85066.1]
GT35
  BF39_3695 (GlgP) [AJG83918.1]
GT51
  BF39_4186 [AJG81856.1]
  BF39_5439 [AJG81402.1]
  BF39_4914 [AJG80431.1]
  BF39_309 [AJG84072.1]
  BF39_215 [AJG82693.1]
GT119
  BF39_2669 (FtsW) [AJG81809.1]
  BF39_2775 [AJG80111.1]
  BF39_2985 [AJG81615.1]
  BF39_5568 [AJG82211.1]
GT121
  BF39_350 [AJG80887.1]
GTnc
  BF39_2217 (fragment) [AJG80008.1]
  BF39_433 [AJG81570.1]
CE4
  BF39_565 [AJG81703.1]
  BF39_4014 [AJG81011.1]
  BF39_700 [AJG83902.1]
  BF39_687 [AJG83865.1]
  BF39_4780 (PdaA) [AJG82239.1]
  BF39_1626 [AJG82140.1]
  BF39_4465 (PdaB) [AJG80508.1]
  BF39_2311 (PdaB) [AJG80958.1]
  BF39_2564 [AJG85188.1]
CE9
  BF39_2885 (NagA) [AJG80580.1]
CE14
  BF39_294 (Bshb1) [AJG83597.1]
AA10
  BF39_1521 (CbP) [AJG82290.1]
AA10+CBM5
  BF39_1489 [AJG84155.1]
CBM34+GH13
  BF39_2842 (NplT) [AJG82130.1]
CBM41+CBM48+GH13
  BF39_1426 (PulA) [AJG82774.1]
CBM50
  BF39_239 [AJG84498.1]
  BF39_3251 (SafA) [AJG84574.1]
  BF39_246 [AJG82221.1]
  BF39_3284 (SpoviD) [AJG80993.1]
CBM50+CBM50
  BF39_2515 [AJG82064.1]
CBM50+CBM50+GH18
  BF39_2301 [AJG80034.1]
CBM68+CBM48+GH13
  BF39_3534 (PulA) [AJG82066.1]
CBM92
  BF39_1947 [AJG84696.1]